Sulfur relay system - Streptomyces seoulensis
KEGG pathway sseo04122
Organism: Streptomyces seoulensis (Prokaryotes > Bacteria > Actinomycetota > Streptomyces)
Derived from the reference map by orthology, which does not show that the pathway is active here.
Class: Genetic Information Processing > Folding, sorting and degradation

Interactions and regulation (reference wiring, genes placed by orthology):
D0Z67_20565 [iscS]/D0Z67_07615 [iscS] activates D0Z67_22285 [TST]/D0Z67_13405 [TST].
D0Z67_28330 [moaD] group (D0Z67_28330 [moaD], D0Z67_10710 [moaD], D0Z67_12950 [moaD], D0Z67_13420 [moaD]) binds moeZ.
D0Z67_28330 [moaD] group activates D0Z67_19420 [MOCS2B]/D0Z67_28325 [MOCS2B].
D0Z67_20565 [iscS]/D0Z67_07615 [iscS] activates moeZ.

Genes:
D0Z67_20565: cysteine desulfurase [K04487; EC 2.8.1.7]
D0Z67_07615: aminotransferase class V-fold PLP-dependent enzyme [K04487; EC 2.8.1.7]
D0Z67_22285: sulfurtransferase [K01011; EC 2.8.1.1, 2.8.1.2]
D0Z67_13405: sulfurtransferase [K01011; EC 2.8.1.1, 2.8.1.2]
mnmA (D0Z67_20575): tRNA 2-thiouridine(34) synthase MnmA [K00566; EC 2.8.1.13]
D0Z67_19420: molybdenum cofactor biosynthesis protein MoaE [K03635; EC 2.8.1.12]
D0Z67_28325: molybdenum cofactor biosynthesis protein MoaE [K03635; EC 2.8.1.12]
moaA (D0Z67_28340): GTP 3',8-cyclase MoaA [K03639; EC 4.1.99.22]
moaA (D0Z67_06045): GTP 3',8-cyclase MoaA [K03639; EC 4.1.99.22]
D0Z67_28330: MoaD/ThiS family protein [K03636]
D0Z67_10710: MoaD/ThiS family protein [K03636]
D0Z67_12950: MoaD/ThiS family protein [K03636]
D0Z67_13420: MoaD/ThiS family protein [K03636]
moeZ (D0Z67_19300): adenylyltransferase/sulfurtransferase MoeZ [K21147; EC 2.7.7.80, 2.7.7.-, 2.8.1.11, 2.8.1.-]
moaC (D0Z67_12015): cyclic pyranopterin monophosphate synthase MoaC [K03637; EC 4.6.1.17]
thiS (D0Z67_07385): sulfur carrier protein ThiS [K03154]
D0Z67_10705: cysteine synthase [K21148; EC 2.5.1.113]
D0Z67_10715: M67 family peptidase [K21140; EC 3.13.1.6]
